Organism: Solanum tuberosum
Source: MapMan bin assignment (Mercator4 v7, UniTato)

Genes assigned to this bin (9):
Soltu.DM.04G029060, Soltu.DM.01G024730, Soltu.DM.04G029120, Soltu.DM.01G044180, Soltu.DM.04G029050, Soltu.DM.11G017090, Soltu.DM.10G012310, Soltu.DM.04G029040, Soltu.DM.02G026960

MapMan bin: 21 > 3 > 2 > 2 > 5 > 2
Identifier: 21.3.2.2.5.2
Parent bin: Cell wall organisation > pectin > rhamnogalacturonan I > modification and degradation > alpha-L-arabinofuranosidase activities
